Organism: Setaria italica
Source: MapMan bin assignment (PLAZA 5.0)

Factor (4):
Seita.3G360400 Seita.4G238300 Seita.9G146900 Seita.9G326800

Factor (4):
Seita.1G052400, Seita.2G354300, Seita.4G212800, Seita.9G470100

MapMan bin: Vesicle trafficking > post-Golgi trafficking > coat protein recruiting > ARF-GTPase guanyl-nucleotide exchange
Identifier: 22.3.2.2
Parent bin: Vesicle trafficking > post-Golgi trafficking > coat protein recruiting
Child terms with annotated genes: Vesicle trafficking > post-Golgi trafficking > coat protein recruiting > ARF-GTPase guanyl-nucleotide exchange > ARF-GEF factor (GBF) (4); Vesicle trafficking > post-Golgi trafficking > coat protein recruiting > ARF-GTPase guanyl-nucleotide exchange > ARF-GEF factor (BIG) (4)
